Path2Models BMID000000140944: Porphyrin and chlorophyll metabolism
Organism: Giardia intestinalis (strain ATCC 50803 / WB clone C6)
1 reaction and 1 gene.
The model assigns no subsystems; reactions are grouped by the KEGG pathway of their KEGG reaction, so a group may be only a fragment of its pathway. Arrows are two-way because the pipeline did not curate directions.

reaction | equation | compartment | EC | gene rule | PMID
MNXR48752_i: L-glutamate:tRNA(Glu) ligase (AMP-forming) | ATP + L-glutamate + tRNA(Glu) <=> diphosphate(3-) + AMP + L-glutamyl-tRNA(Glu) | intracellular | 6.1.1.17, 6.1.1.24 | GL50803_86681 | -